Tricarboxylic acid cycle in Globisporangium ultimum DAOM BR144

Class: Carbohydrate metabolism. Proteins placed by automatic annotation (unreviewed entries).

Sub-pathway: succinate from succinyl-CoA (ligase route)
Step 1 of 1: succinate--CoA ligase (ADP-forming) (EC 6.2.1.5). Genes: PYU1_G005747 (K3WLB6), PYU1_G006393 (K3WN63)
  succinate + ATP + CoA = succinyl-CoA + ADP + phosphate [RHEA:17661]

Sub-pathway: fumarate from succinate (eukaryal route)
Step 1 of 1: succinate dehydrogenase (EC 1.3.5.1). Genes: PYU1_G003413 (K3WEN2), PYU1_G005075 (K3WJE4)
  a quinone + succinate = fumarate + a quinol [RHEA:40523]
